1585976.5 (emmamglass/ProbioticsAndWomensHealth): Tyrosine metabolism
Organism: Bergeyella cardium
3 reactions and 2 genes.
The model file names no subsystems; reactions are grouped by the subsystem or pathway that their identifiers have in BiGG, VMH, KEGG or MetaCyc, so a group may be only a fragment of its pathway.
Identifiers like mtv:RVBD_0781 are KEGG genes, often of other species, which seem to stand in for this genome's matching genes.

1. 3,4-Dihydroxy-L-Phenylalanine:Oxygen 4,5-Oxidoreductase (Recyclizing), EC 1.13.11.-, 1.13.11.29
   L-Dopa + O2 => 4-(L-Alanin-3-yl)-2-hydroxy-cis,cis-muconate 6-semialdehyde + H+  (cytosol)
   Genes: mtv:RVBD_0781

2. 3-Fumarylpyruvate Fumarylhydrolase, EC 3.7.1.-, 3.7.1.20, 3.7.1.5
   3-Fumarylpyruvate + H2O => Pyruvate + H+ + Fumarate  (cytosol)
   Genes: cmr:Cycma_4611

3. 4-Hydroxyphenylpyruvate:oxygen oxidoreductase (decarboxylating), EC 1.2.3.13
   2 p-hydroxyphenylpyruvate + O2 => 2 4-Hydroxyphenylacetate + 2 CO2  (cytosol)